Beta-alanine biosynthesis in Temnothorax curvispinosus

Class: Amino-acid biosynthesis. Proteins placed by automatic annotation (unreviewed entries).

Member: dihydropyrimidine dehydrogenase (NADP(+)) (EC 1.3.1.2). Genes: LOC112452512 (A0A6J1PGH3)
  5,6-dihydrouracil + NADP(+) = uracil + NADPH + H(+) [RHEA:18093]
